One subsystem of EMBL GEMs Beijerinckia mobilis UQM 1969, a genome-scale metabolic model of Beijerinckia mobilis UQM 1969: 28 reactions and 9 genes.
The model file names no subsystems; reactions are grouped by the subsystem or pathway that their identifiers have in BiGG, VMH, KEGG or MetaCyc, so a group may be only a fragment of its pathway.

1. 3,4DHBZt2
   3,4-Dihydroxybenzoate [extracellular space] <-> 3,4-Dihydroxybenzoate [periplasm]

2. 3OXOADPt LPAREN ex RPAREN
   3-Oxoadipate [extracellular space] <-> 3-Oxoadipate [periplasm]

3. 4-Hydroxybenzoate transport (extracellular)
   4-Hydroxybenzoate [extracellular space] <-> 4-Hydroxybenzoate [periplasm]
   Genes: WP_034996386.1

4. Arsenate transporter (extracellular to periplasm)
   Arsenate [extracellular space] <-> Arsenate [periplasm]
   Genes: WP_034996386.1

5. Benzoate transport via diffusion (extracellular to periplasm)
   Benzoate [extracellular space] <-> Benzoate [periplasm]
   Genes: WP_034996386.1

6. Cromate transport via diffusion (extracellular to periplasm)
   Chromate [extracellular space] <-> Chromate [periplasm]
   Genes: WP_034996386.1

7. Fatty acid (dodecanoate) transport via facilitated irreversible diffusion (extracellular to periplasm)
   Dodecanoate (n-C12:0) [extracellular space] -> Dodecanoate (n-C12:0) [periplasm]
   Genes: WP_034998572.1

8. Fe-enterobactin transport via ton system (extracellular)
   Fe-enterobactin [extracellular space] + H+ [periplasm] -> H+ [cytosol] + Fe-enterobactin [periplasm]

9. Guanine transport via diffusion (extracellular to periplasm)
   Guanine [extracellular space] <-> Guanine [periplasm]
   Genes: WP_034996386.1

10. Hexadecanoate transport via facilitated irreversible diffusion (extracellular to periplasm)
   Hexadecanoate (n-C16:0) [extracellular space] -> Hexadecanoate (n-C16:0) [periplasm]
   Genes: WP_034998572.1

11. Hexadecenoate transport via facilitated irreversible diffusion (extracellular to periplasm)
   Hexadecenoate (n-C16:1) [extracellular space] -> Hexadecenoate (n-C16:1) [periplasm]
   Genes: WP_034998572.1

12. 4-hydroxyphenylacetate transport via diffusion (extracellular to periplasm)
   4-Hydroxyphenylacetate [extracellular space] <-> 4-Hydroxyphenylacetate [periplasm]
   Genes: WP_034993150.1

13. Isobutyrate transport via diffusion (extracellular to periplasm)
   Isobutyrate [extracellular space] <-> Isobutyrate [periplasm]
   Genes: WP_034996386.1

14. Xylt1
   M-Xylene [extracellular space] <-> M-Xylene [periplasm]

15. Octadecanoate transport via facilitated irreversible diffusion (extracellular to periplasm)
   Octadecanoate (n-C18:0) [extracellular space] -> Octadecanoate (n-C18:0) [periplasm]
   Genes: WP_034998572.1

16. Octadecenoate (n-C18:1) transport via facilitated irreversible diffusion (extracellular to periplasm)
   Octadecenoate (n-C18:1) [extracellular space] -> Octadecenoate (n-C18:1) [periplasm]
   Genes: WP_034998572.1

17. Oxalate:Formate antiporter (extracellular to periplasm)
   Oxalate [extracellular space] <-> Oxalate [periplasm]
   Genes: WP_034996386.1

18. P Xylt1
   P-methyltoluene [extracellular space] <-> P-methyltoluene [periplasm]

19. Salmochelin S4 Fe III transport via ton system extracellular
   H+ [periplasm] + Salmochelin-S4-Fe-III [extracellular space] -> H+ [cytosol] + Salmochelin-S4-Fe-III [periplasm]

20. Toluene  outer membrane porin transport
   Toluene [extracellular space] <-> Toluene [periplasm]
   Genes: WP_034996386.1

21. Tetradecanoate transport via facilitated irreversible diffusion (extracellular to periplasm)
   Tetradecanoate (n-C14:0) [extracellular space] -> Tetradecanoate (n-C14:0) [periplasm]
   Genes: WP_034998572.1

22. Tetradecenoate transport via facilitated irreversible diffusion (extracellular to periplasm)
   Tetradecenoate (n-C14:1) [extracellular space] -> Tetradecenoate (n-C14:1) [periplasm]
   Genes: WP_034998572.1

23. Vanillin transport via diffusion  extracellular to periplasm
   Vanillin [extracellular space] <-> Vanillin [periplasm]

24. Vanillate transport via diffusion  extracellular to periplasm
   Vanillate [extracellular space] <-> Vanillate [periplasm]

25. Novobiocin transport via diffusion (extracellular to periplasm)
   Novobiocin [extracellular space] <-> Novobiocin [periplasm]
   Genes: none (spontaneous)

26. Novobiocin transport via TolC system
   H+ [periplasm] + Novobiocin [periplasm] -> H+ [cytosol] + Novobiocin [extracellular space]
   Genes: (WP_034992773.1 and WP_051955539.1 and WP_084705107.1) or (WP_034992773.1 and WP_051955602.1 and WP_084705107.1) or (WP_034992773.1 and WP_084704775.1 and WP_084705107.1) or (WP_034995562.1 and WP_084704775.1 and WP_084705107.1)

27. Rifampin transport via diffusion (extracellular to periplasm)
   Rifampin [extracellular space] <-> Rifampin [periplasm]
   Genes: none (spontaneous)

28. Rifampin transport via TolC system
   H+ [periplasm] + Rifampin [periplasm] -> H+ [cytosol] + Rifampin [extracellular space]
   Genes: (WP_034992773.1 and WP_051955539.1 and WP_084705107.1) or (WP_034992773.1 and WP_051955602.1 and WP_084705107.1) or (WP_034992773.1 and WP_084704775.1 and WP_084705107.1) or (WP_034995562.1 and WP_084704775.1 and WP_084705107.1)

Subsystem: Transport, Outer Membrane